# Lipoic acid metabolism - Bacillus arachidis
KEGG pathway bard00785
Organism: Bacillus arachidis (Prokaryotes > Bacteria > Bacilli > Bacillus)
Genes are placed on KEGG's reference pathway by orthology. The organism may not use every step.
Class: Metabolism > Metabolism of cofactors and vitamins

Pyruvate oxidation, pyruvate => acetyl-CoA (module M00307, complete in this genome):
(1) Pyruvate + Thiamin diphosphate => 2-(alpha-Hydroxyethyl)thiamine diphosphate. Pyruvate + Thiamin diphosphate <=> 2-(alpha-Hydroxyethyl)thiamine diphosphate + CO2 (R00014, EC 1.2.4.1). Catalysed by pyruvate dehydrogenase E1 component subunit alpha: pdhA (QRY57_19635); pyruvate dehydrogenase E1 component subunit beta: pdhB (QRY57_19630).
(2) 2-(alpha-Hydroxyethyl)thiamine diphosphate + Enzyme N6-(lipoyl)lysine <=> [Dihydrolipoyllysine-residue acetyltransferase] S-acetyldihydrolipoyllysine + Thiamin diphosphate (R03270, EC 1.2.4.1). Catalysed by pyruvate dehydrogenase E1 component subunit alpha: pdhA; pyruvate dehydrogenase E1 component subunit beta: pdhB.
(3) [Dihydrolipoyllysine-residue acetyltransferase] S-acetyldihydrolipoyllysine => Acetyl-CoA + Enzyme N6-(dihydrolipoyl)lysine. Acetyl-CoA + Enzyme N6-(dihydrolipoyl)lysine <=> CoA + [Dihydrolipoyllysine-residue acetyltransferase] S-acetyldihydrolipoyllysine (R02569, EC 2.3.1.12). Catalysed by pyruvate dehydrogenase E2 component (dihydrolipoyllysine-residue acetyltransferase): pdhC (QRY57_19625).
- Alternative to steps 1-3: Pyruvate => Acetyl-CoA. Pyruvate + CoA + NAD+ <=> Acetyl-CoA + CO2 + NADH + H+ (R00209, EC 1.2.1.104). Catalysed by pyruvate dehydrogenase E1 component subunit alpha: pdhA; pyruvate dehydrogenase E1 component subunit beta: pdhB; dihydrolipoyl dehydrogenase: lpdA (QRY57_19620), lpdA (QRY57_20615); pyruvate dehydrogenase E2 component (dihydrolipoyllysine-residue acetyltransferase): pdhC.
(4) Enzyme N6-(dihydrolipoyl)lysine <=> Enzyme N6-(lipoyl)lysine. Enzyme N6-(dihydrolipoyl)lysine + NAD+ <=> Enzyme N6-(lipoyl)lysine + NADH + H+ (R07618, EC 1.8.1.4). Catalysed by dihydrolipoyl dehydrogenase: lpdA.

Glycine cleavage system (module M00621, complete in this genome):
(1) Glycine + Lipoylprotein <=> [Protein]-S8-aminomethyldihydrolipoyllysine + CO2 (R03425, EC 1.4.4.2). Catalysed by glycine cleavage system P protein (glycine dehydrogenase) subunit 1: gcvPA (QRY57_20895), gcvPA (QRY57_03400); glycine cleavage system P protein (glycine dehydrogenase) subunit 2: gcvPB (QRY57_20890), gcvPB (QRY57_03405).
(2) [Protein]-S8-aminomethyldihydrolipoyllysine + Tetrahydrofolate <=> Dihydrolipoylprotein + 5,10-Methylenetetrahydrofolate + Ammonia (R04125, EC 2.1.2.10). Catalysed by glycine cleavage system T protein (aminomethyltransferase): gcvT (QRY57_20900).
(3) Dihydrolipoylprotein <=> Lipoylprotein. Dihydrolipoylprotein + NAD+ <=> Lipoylprotein + NADH + H+ (R03815, EC 1.8.1.4). Catalysed by dihydrolipoyl dehydrogenase: lpdA.
(4) From the substrate of step 2: Glycine + Tetrahydrofolate => Ammonia + 5,10-Methylenetetrahydrofolate. Glycine + Tetrahydrofolate + NAD+ <=> 5,10-Methylenetetrahydrofolate + Ammonia + CO2 + NADH + H+ (R01221, EC 1.4.1.27). Catalysed by glycine cleavage system P protein (glycine dehydrogenase) subunit 1: gcvPA; glycine cleavage system P protein (glycine dehydrogenase) subunit 2: gcvPB; dihydrolipoyl dehydrogenase: lpdA; glycine cleavage system T protein (aminomethyltransferase): gcvT; glycine cleavage system H protein: gcvH (QRY57_24635).

Lipoic acid biosynthesis, animals and bacteria, octanoyl-ACP => dihydrolipoyl-H => dihydrolipoyl-E2 (module M00883, complete in this genome):
(1) Octanoyl-[acp] => [Glycine cleavage system H]-N6-octanoyl-L-lysine. Octanoyl-[acp] + Glycine cleavage system H <=> [Glycine cleavage system H]-N6-octanoyl-L-lysine + Acyl-carrier protein (R12428, EC 2.3.1.181). Catalysed by lipoyl(octanoyl) transferase: QRY57_20835.
(2) [Glycine cleavage system H]-N6-octanoyl-L-lysine => Dihydrolipoylprotein. [Glycine cleavage system H]-N6-octanoyl-L-lysine + [Fe-S] cluster scaffold protein carrying a [4Fe-4S]2+ cluster + 2 S-Adenosyl-L-methionine + 2 Reduced [2Fe-2S] ferredoxin + 8 H+ <=> Dihydrolipoylprotein + [Fe-S] cluster scaffold protein + 2 Hydrogen sulfide + 4 Fe2+ + 2 L-Methionine + 2 5'-Deoxyadenosine + 2 Oxidized [2Fe-2S] ferredoxin (R12424, EC 2.8.1.8). Catalysed by lipoyl synthase: lipA (QRY57_24545).
(3) Dihydrolipoylprotein => Enzyme N6-(dihydrolipoyl)lysine. Dihydrolipoylprotein + Lipoyl-carrier protein E2 <=> Glycine cleavage system H + Enzyme N6-(dihydrolipoyl)lysine (R12432, EC 2.3.1.204). Catalysed by lipoyl-[GcvH]:protein N-lipoyltransferase: QRY57_26440.

Further reactions:
- [Lipoyl-carrier protein E2]-N6-octanoyl-L-lysine => Enzyme N6-(dihydrolipoyl)lysine. [Lipoyl-carrier protein E2]-N6-octanoyl-L-lysine + [Fe-S] cluster scaffold protein carrying a [4Fe-4S]2+ cluster + 2 S-Adenosyl-L-methionine + 2 Reduced [2Fe-2S] ferredoxin + 8 H+ <=> Enzyme N6-(dihydrolipoyl)lysine + [Fe-S] cluster scaffold protein + 2 Hydrogen sulfide + 4 Fe2+ + 2 L-Methionine + 2 5'-Deoxyadenosine + 2 Oxidized [2Fe-2S] ferredoxin (R12423, EC 2.8.1.8). Catalysed by lipoyl synthase: lipA.
- Links Enzyme N6-(dihydrolipoyl)lysine + 2-Methylpropanoyl-CoA and [Dihydrolipoyllysine-residue (2-methylpropanoyl)transferase] S-(2-methylpropanoyl)dihydrolipoyllysine. 2-Methylpropanoyl-CoA + Enzyme N6-(dihydrolipoyl)lysine <=> CoA + [Dihydrolipoyllysine-residue (2-methylpropanoyl)transferase] S-(2-methylpropanoyl)dihydrolipoyllysine (R02662, EC 2.3.1.168). Catalysed by 2-oxoisovalerate dehydrogenase E2 component (dihydrolipoyl transacylase): QRY57_20600.
- Links Enzyme N6-(dihydrolipoyl)lysine + (S)-2-Methylbutanoyl-CoA and [Dihydrolipoyllysine-residue (2-methylpropanoyl)transferase] S-(2-methylbutanoyl)dihydrolipoyllysine. (S)-2-Methylbutanoyl-CoA + Enzyme N6-(dihydrolipoyl)lysine <=> CoA + [Dihydrolipoyllysine-residue (2-methylpropanoyl)transferase] S-(2-methylbutanoyl)dihydrolipoyllysine (R03174, EC 2.3.1.168). Catalysed by 2-oxoisovalerate dehydrogenase E2 component (dihydrolipoyl transacylase): QRY57_20600.
- Links Enzyme N6-(dihydrolipoyl)lysine + 3-Methylbutanoyl-CoA and [Dihydrolipoyllysine-residue (2-methylpropanoyl)transferase] S-(3-methylbutanoyl)dihydrolipoyllysine. 3-Methylbutanoyl-CoA + Enzyme N6-(dihydrolipoyl)lysine <=> CoA + [Dihydrolipoyllysine-residue (2-methylpropanoyl)transferase] S-(3-methylbutanoyl)dihydrolipoyllysine (R04097, EC 2.3.1.168). Catalysed by 2-oxoisovalerate dehydrogenase E2 component (dihydrolipoyl transacylase): QRY57_20600.
- 2-Oxoglutarate + Thiamin diphosphate => 3-Carboxy-1-hydroxypropyl-ThPP. 2-Oxoglutarate + Thiamin diphosphate <=> 3-Carboxy-1-hydroxypropyl-ThPP + CO2 (R00621, EC 1.2.4.2). Catalysed by 2-oxoglutarate dehydrogenase E1 component: QRY57_08005.
- 3-Carboxy-1-hydroxypropyl-ThPP + Enzyme N6-(lipoyl)lysine <=> [Dihydrolipoyllysine-residue succinyltransferase] S-succinyldihydrolipoyllysine + Thiamin diphosphate (R03316, EC 1.2.4.2). Catalysed by 2-oxoglutarate dehydrogenase E1 component: QRY57_08005.
- Links Thiamin diphosphate + 3-Methyl-2-oxobutanoic acid and 2-Methyl-1-hydroxypropyl-ThPP. 3-Methyl-2-oxobutanoic acid + Thiamin diphosphate <=> 2-Methyl-1-hydroxypropyl-ThPP + CO2 (R07599, EC 1.2.4.4). Catalysed by 2-oxoisovalerate dehydrogenase E1 component subunit alpha: bfmBAA (QRY57_20610); 2-oxoisovalerate dehydrogenase E1 component subunit beta: bfmBAB (QRY57_20605).
- Links 2-Methyl-1-hydroxypropyl-ThPP + Enzyme N6-(lipoyl)lysine and Thiamin diphosphate + [Dihydrolipoyllysine-residue (2-methylpropanoyl)transferase] S-(2-methylpropanoyl)dihydrolipoyllysine. 2-Methyl-1-hydroxypropyl-ThPP + Enzyme N6-(lipoyl)lysine <=> [Dihydrolipoyllysine-residue (2-methylpropanoyl)transferase] S-(2-methylpropanoyl)dihydrolipoyllysine + Thiamin diphosphate (R07600, EC 1.2.4.4). Catalysed by 2-oxoisovalerate dehydrogenase E1 component subunit alpha: bfmBAA; 2-oxoisovalerate dehydrogenase E1 component subunit beta: bfmBAB.
- Links Thiamin diphosphate + 4-Methyl-2-oxopentanoate and 3-Methyl-1-hydroxybutyl-ThPP. 4-Methyl-2-oxopentanoate + Thiamin diphosphate <=> 3-Methyl-1-hydroxybutyl-ThPP + CO2 (R07601, EC 1.2.4.4). Catalysed by 2-oxoisovalerate dehydrogenase E1 component subunit alpha: bfmBAA; 2-oxoisovalerate dehydrogenase E1 component subunit beta: bfmBAB.
- Links 3-Methyl-1-hydroxybutyl-ThPP + Enzyme N6-(lipoyl)lysine and Thiamin diphosphate + [Dihydrolipoyllysine-residue (2-methylpropanoyl)transferase] S-(3-methylbutanoyl)dihydrolipoyllysine. 3-Methyl-1-hydroxybutyl-ThPP + Enzyme N6-(lipoyl)lysine <=> [Dihydrolipoyllysine-residue (2-methylpropanoyl)transferase] S-(3-methylbutanoyl)dihydrolipoyllysine + Thiamin diphosphate (R07602, EC 1.2.4.4). Catalysed by 2-oxoisovalerate dehydrogenase E1 component subunit alpha: bfmBAA; 2-oxoisovalerate dehydrogenase E1 component subunit beta: bfmBAB.
- Links Thiamin diphosphate + (S)-3-Methyl-2-oxopentanoic acid and 2-Methyl-1-hydroxybutyl-ThPP. (S)-3-Methyl-2-oxopentanoic acid + Thiamin diphosphate <=> 2-Methyl-1-hydroxybutyl-ThPP + CO2 (R07603, EC 1.2.4.4). Catalysed by 2-oxoisovalerate dehydrogenase E1 component subunit alpha: bfmBAA; 2-oxoisovalerate dehydrogenase E1 component subunit beta: bfmBAB.
- Links 2-Methyl-1-hydroxybutyl-ThPP + Enzyme N6-(lipoyl)lysine and Thiamin diphosphate + [Dihydrolipoyllysine-residue (2-methylpropanoyl)transferase] S-(2-methylbutanoyl)dihydrolipoyllysine. 2-Methyl-1-hydroxybutyl-ThPP + Enzyme N6-(lipoyl)lysine <=> [Dihydrolipoyllysine-residue (2-methylpropanoyl)transferase] S-(2-methylbutanoyl)dihydrolipoyllysine + Thiamin diphosphate (R07604, EC 1.2.4.4). Catalysed by 2-oxoisovalerate dehydrogenase E1 component subunit alpha: bfmBAA; 2-oxoisovalerate dehydrogenase E1 component subunit beta: bfmBAB.
- [Dihydrolipoyllysine-residue succinyltransferase] S-glutaryldihydrolipoyllysine => Enzyme N6-(dihydrolipoyl)lysine + Glutaryl-CoA. Glutaryl-CoA + Enzyme N6-(dihydrolipoyl)lysine <=> CoA + [Dihydrolipoyllysine-residue succinyltransferase] S-glutaryldihydrolipoyllysine (R02571, EC 2.3.1.61). Catalysed by 2-oxoglutarate dehydrogenase E2 component (dihydrolipoamide succinyltransferase): odhB (QRY57_08000).
- [Dihydrolipoyllysine-residue succinyltransferase] S-succinyldihydrolipoyllysine => Succinyl-CoA + Enzyme N6-(dihydrolipoyl)lysine. Succinyl-CoA + Enzyme N6-(dihydrolipoyl)lysine <=> CoA + [Dihydrolipoyllysine-residue succinyltransferase] S-succinyldihydrolipoyllysine (R02570, EC 2.3.1.61). Catalysed by 2-oxoglutarate dehydrogenase E2 component (dihydrolipoamide succinyltransferase): odhB.
- (R)-Lipoate => Lipoyl-AMP. ATP + (R)-Lipoate <=> Diphosphate + Lipoyl-AMP (R07770, EC 6.3.1.20). Catalysed by lipoate---protein ligase: QRY57_07210.
- Octanoic acid => [Lipoyl-carrier protein E2]-N6-octanoyl-L-lysine. ATP + Octanoic acid + Lipoyl-carrier protein E2 <=> [Lipoyl-carrier protein E2]-N6-octanoyl-L-lysine + AMP + Diphosphate (R12429, EC 6.3.1.20). Catalysed by lipoate---protein ligase: QRY57_07210.
- (R)-Lipoate => Lipoylprotein. ATP + (R)-Lipoate + Glycine cleavage system H <=> Lipoylprotein + AMP + Diphosphate (R12433, EC 6.3.1.20). Catalysed by lipoate---protein ligase: QRY57_07210.
- Dihydrolipoate => Dihydrolipoyl-AMP. ATP + Dihydrolipoate <=> Dihydrolipoyl-AMP + Diphosphate (R12434). Catalysed by lipoate---protein ligase: QRY57_07210.
- (R)-Lipoate => Enzyme N6-(lipoyl)lysine. ATP + (R)-Lipoate + Lipoyl-carrier protein E2 <=> Enzyme N6-(lipoyl)lysine + AMP + Diphosphate (R12449, EC 6.3.1.20). Catalysed by lipoate---protein ligase: QRY57_07210.

Compounds on the reference map, across all species:
CO2; Ammonia; Pyruvate; Acetyl-CoA; 2-Oxoglutarate; Glycine; Thiamin diphosphate; Succinyl-CoA; Tetrahydrofolate; 3-Methyl-2-oxobutanoic acid; 5,10-Methylenetetrahydrofolate; 4-Methyl-2-oxopentanoate; 2-Oxoadipate; Glutaryl-CoA; 2-Methylpropanoyl-CoA; (S)-3-Methyl-2-oxopentanoic acid; [Protein]-S8-aminomethyldihydrolipoyllysine; Octanoyl-CoA; Lipoylprotein; Dihydrolipoate; 3-Methylbutanoyl-CoA; Dihydrolipoylprotein; 2-(alpha-Hydroxyethyl)thiamine diphosphate; 3-Carboxy-1-hydroxypropyl-ThPP; Octanoyl-[acp]; [Dihydrolipoyllysine-residue succinyltransferase] S-glutaryldihydrolipoyllysine; Octanoic acid; Enzyme N6-(lipoyl)lysine; Enzyme N6-(dihydrolipoyl)lysine; 3-Methyl-1-hydroxybutyl-ThPP; [Dihydrolipoyllysine-residue (2-methylpropanoyl)transferase] S-(3-methylbutanoyl)dihydrolipoyllysine; 2-Methyl-1-hydroxypropyl-ThPP; [Dihydrolipoyllysine-residue (2-methylpropanoyl)transferase] S-(2-methylpropanoyl)dihydrolipoyllysine; 2-Methyl-1-hydroxybutyl-ThPP; [Dihydrolipoyllysine-residue (2-methylpropanoyl)transferase] S-(2-methylbutanoyl)dihydrolipoyllysine; (S)-2-Methylbutanoyl-CoA; Lipoyl-AMP; (R)-Lipoate; [Dihydrolipoyllysine-residue succinyltransferase] S-succinyldihydrolipoyllysine; [Dihydrolipoyllysine-residue acetyltransferase] S-acetyldihydrolipoyllysine; [Glycine cleavage system H]-N6-octanoyl-L-lysine; [Lipoyl-carrier protein E2]-N6-octanoyl-L-lysine; Dihydrolipoyl-AMP; 4-Carboxy-1-hydroxybutyryl-ThPP

Modules complete in this genome:
- Glycine cleavage system (M00621)
- Pyruvate oxidation, pyruvate => acetyl-CoA (M00307)
- Lipoic acid biosynthesis, animals and bacteria, octanoyl-ACP => dihydrolipoyl-H => dihydrolipoyl-E2 (M00883)

Related pathways:
- Citrate cycle (TCA cycle); Fatty acid biosynthesis; Glycine, serine and threonine metabolism; Valine, leucine and isoleucine degradation; Lysine degradation; Pyruvate metabolism
